Organism: Olea europaea
Source: MapMan bin assignment (PLAZA 5.0)

Genes assigned to this bin (6):
Oeu014436.1, Oeu031815.1, Oeu052810.1, Oeu010191.1, Oeu046991.1, Oeu045664.1

MapMan bin: Protein biosynthesis > ribosome biogenesis > small ribosomal subunit (SSU) > SSU proteome > component RPS15a
Identifier: 17.1.3.1.17
Parent bin: Protein biosynthesis > ribosome biogenesis > small ribosomal subunit (SSU) > SSU proteome
